AGORA2 Streptococcus massiliensis DSM 18628: Tyrosine metabolism
Organism: Streptococcus massiliensis DSM 18628
3 reactions and 3 genes.

1. prephenate dehydrogenase, EC 1.3.1.12
   NAD+ + Prephenate => 3-(4-hydroxyphenyl)pyruvate + CO2 + NADH  (cytosol)
   Genes: A3I3_RS0100650
   MetaNetX MNXR4402

2. Tyrosine Transaminase, EC 2.6.1.1, 2.6.1.5, 2.6.1.57, 2.6.1.9
   2-Oxoglutarate + L-tyrosine <=> 3-(4-hydroxyphenyl)pyruvate + L-glutamate  (cytosol)
   Genes: A3I3_RS0105410 or A3I3_RS0103330
   KEGG R00734; MetaNetX MNXR105000

3. PrephenateNADP+ oxidoreductase(decarboxylating), EC 1.3.1.13
   NADP+ + Prephenate => 3-(4-hydroxyphenyl)pyruvate + CO2 + NADPH  (cytosol)
   Genes: A3I3_RS0100650
   MetaNetX MNXR4403

Genes: A3I3_RS0100650, A3I3_RS0105410, A3I3_RS0103330